Pathway: Peptidoglycan biosynthesis - Kaistella jeonii
KEGG pathway cjg00550
Organism: Kaistella jeonii (Prokaryotes > Bacteria > Bacteroidota > Kaistella)
Genes are placed on KEGG's reference pathway by orthology. The organism may not use every step.
Class: Metabolism > Glycan biosynthesis and metabolism

Reactions
  UDP-N-acetyl-alpha-D-glucosamine => UDP-N-acetyl-3-(1-carboxyvinyl)-D-glucosamine. Phosphoenolpyruvate + UDP-N-acetyl-alpha-D-glucosamine <=> UDP-N-acetyl-3-(1-carboxyvinyl)-D-glucosamine + Orthophosphate (R00660, EC 2.5.1.7). Catalysed by UDP-N-acetylglucosamine 1-carboxyvinyltransferase: murA (NCTC13459_01197).
  UDP-N-acetyl-3-(1-carboxyvinyl)-D-glucosamine => UDP-N-acetylmuramate. UDP-N-acetylmuramate + NAD+ <=> UDP-N-acetyl-3-(1-carboxyvinyl)-D-glucosamine + NADH + H+ (R03191, EC 1.3.1.98). Catalysed by UDP-N-acetylmuramate dehydrogenase: murB (NCTC13459_01504).
  UDP-N-acetylmuramate => UDP-N-acetylmuramoyl-L-alanine. ATP + UDP-N-acetylmuramate + L-Alanine <=> ADP + Orthophosphate + UDP-N-acetylmuramoyl-L-alanine (R03193, EC 6.3.2.8). Catalysed by UDP-N-acetylmuramate--alanine ligase: murC_1 (NCTC13459_01992), murC_2 (NCTC13459_02062).
  UDP-N-acetylmuramoyl-L-alanine => UDP-N-acetylmuramoyl-L-alanyl-D-glutamate. ATP + UDP-N-acetylmuramoyl-L-alanine + D-Glutamate <=> ADP + Orthophosphate + UDP-N-acetylmuramoyl-L-alanyl-D-glutamate (R02783, EC 6.3.2.9). Catalysed by UDP-N-acetylmuramoylalanine--D-glutamate ligase: murD (NCTC13459_01989).
  UDP-N-acetylmuramoyl-L-alanyl-gamma-D-glutamyl-L-lysine + D-Alanyl-D-alanine => UDPMurNAc(oyl-L-Ala-D-gamma-Glu-L-Lys-D-Ala-D-Ala). ATP + UDP-N-acetylmuramoyl-L-alanyl-gamma-D-glutamyl-L-lysine + D-Alanyl-D-alanine <=> ADP + Orthophosphate + UDPMurNAc(oyl-L-Ala-D-gamma-Glu-L-Lys-D-Ala-D-Ala) (R04573, EC 6.3.2.10). Catalysed by Alr-MurF fusion protein: alr (NCTC13459_02059); UDP-N-acetylmuramoyl-tripeptide--D-alanyl-D-alanine ligase: murF (NCTC13459_00038).
  UDPMurNAc(oyl-L-Ala-D-gamma-Glu-L-Lys-D-Ala-D-Ala) + di-trans,poly-cis-Undecaprenyl phosphate => MurAc(oyl-L-Ala-D-gamma-Glu-L-Lys-D-Ala-D-Ala)-diphospho-undecaprenol. UDPMurNAc(oyl-L-Ala-D-gamma-Glu-L-Lys-D-Ala-D-Ala) + di-trans,poly-cis-Undecaprenyl phosphate <=> UMP + MurAc(oyl-L-Ala-D-gamma-Glu-L-Lys-D-Ala-D-Ala)-diphospho-undecaprenol (R05629, EC 2.7.8.13). Catalysed by phospho-N-acetylmuramoyl-pentapeptide-transferase: mraY (NCTC13459_01988).
  MurAc(oyl-L-Ala-D-gamma-Glu-L-Lys-D-Ala-D-Ala)-diphospho-undecaprenol => Undecaprenyl-diphospho-N-acetylmuramoyl-(N-acetylglucosamine)-L-alanyl-gamma-D-glutamyl-L-lysyl-D-alanyl-D-alanine. MurAc(oyl-L-Ala-D-gamma-Glu-L-Lys-D-Ala-D-Ala)-diphospho-undecaprenol + UDP-N-acetyl-alpha-D-glucosamine <=> Undecaprenyl-diphospho-N-acetylmuramoyl-(N-acetylglucosamine)-L-alanyl-gamma-D-glutamyl-L-lysyl-D-alanyl-D-alanine + UDP (R05662, EC 2.4.1.227). Catalysed by UDP-N-acetylglucosamine--N-acetylmuramyl-(pentapeptide) pyrophosphoryl-undecaprenol N-acetylglucosamine transferase: murG (NCTC13459_01991).
  UDP-N-acetylmuramoyl-L-alanyl-D-glutamate => UDP-N-acetylmuramoyl-L-alanyl-gamma-D-glutamyl-meso-2,6-diaminopimelate. ATP + UDP-N-acetylmuramoyl-L-alanyl-D-glutamate + meso-2,6-Diaminoheptanedioate <=> ADP + Orthophosphate + UDP-N-acetylmuramoyl-L-alanyl-gamma-D-glutamyl-meso-2,6-diaminopimelate (R02788, EC 6.3.2.13). Catalysed by UDP-N-acetylmuramoyl-L-alanyl-D-glutamate--2,6-diaminopimelate ligase: murE (NCTC13459_01987).
  UDP-N-acetylmuramoyl-L-alanyl-gamma-D-glutamyl-meso-2,6-diaminopimelate + D-Alanyl-D-alanine => UDP-N-acetylmuramoyl-L-alanyl-D-glutamyl-6-carboxy-L-lysyl-D-alanyl-D-alanine. ATP + UDP-N-acetylmuramoyl-L-alanyl-gamma-D-glutamyl-meso-2,6-diaminopimelate + D-Alanyl-D-alanine <=> ADP + Orthophosphate + UDP-N-acetylmuramoyl-L-alanyl-D-glutamyl-6-carboxy-L-lysyl-D-alanyl-D-alanine (R04617, EC 6.3.2.10). Catalysed by Alr-MurF fusion protein: alr; UDP-N-acetylmuramoyl-tripeptide--D-alanyl-D-alanine ligase: murF.
  UDP-N-acetylmuramoyl-L-alanyl-D-glutamyl-6-carboxy-L-lysyl-D-alanyl-D-alanine + di-trans,poly-cis-Undecaprenyl phosphate => Undecaprenyl-diphospho-N-acetylmuramoyl-L-alanyl-D-glutamyl-meso-2,6-diaminopimeloyl-D-alanyl-D-alanine. UDP-N-acetylmuramoyl-L-alanyl-D-glutamyl-6-carboxy-L-lysyl-D-alanyl-D-alanine + di-trans,poly-cis-Undecaprenyl phosphate <=> UMP + Undecaprenyl-diphospho-N-acetylmuramoyl-L-alanyl-D-glutamyl-meso-2,6-diaminopimeloyl-D-alanyl-D-alanine (R05630, EC 2.7.8.13). Catalysed by phospho-N-acetylmuramoyl-pentapeptide-transferase: mraY.
  Undecaprenyl-diphospho-N-acetylmuramoyl-L-alanyl-D-glutamyl-meso-2,6-diaminopimeloyl-D-alanyl-D-alanine => Undecaprenyl-diphospho-N-acetylmuramoyl-(N-acetylglucosamine)-L-alanyl-D-glutamyl-meso-2,6-diaminopimeloyl-D-alanyl-D-alanine. Undecaprenyl-diphospho-N-acetylmuramoyl-L-alanyl-D-glutamyl-meso-2,6-diaminopimeloyl-D-alanyl-D-alanine + UDP-N-acetyl-alpha-D-glucosamine <=> Undecaprenyl-diphospho-N-acetylmuramoyl-(N-acetylglucosamine)-L-alanyl-D-glutamyl-meso-2,6-diaminopimeloyl-D-alanyl-D-alanine + UDP (R05032, EC 2.4.1.227). Catalysed by UDP-N-acetylglucosamine--N-acetylmuramyl-(pentapeptide) pyrophosphoryl-undecaprenol N-acetylglucosamine transferase: murG.
  UDP-N-acetyl-3-(1-carboxyvinyl)-D-glucosamine => UDP-N-acetylmuramate. UDP-N-acetylmuramate + NADP+ <=> UDP-N-acetyl-3-(1-carboxyvinyl)-D-glucosamine + NADPH + H+ (R03192, EC 1.3.1.98). Catalysed by UDP-N-acetylmuramate dehydrogenase: murB.
  D-Alanine <=> D-Alanyl-D-alanine. ATP + 2 D-Alanine <=> ADP + Orthophosphate + D-Alanyl-D-alanine (R01150, EC 6.3.2.4). Catalysed by D-alanine-D-alanine ligase: ddl (NCTC13459_01518).
  trans,trans-Farnesyl diphosphate => di-trans,poly-cis-Undecaprenyl diphosphate. trans,trans-Farnesyl diphosphate + 8 Isopentenyl diphosphate <=> di-trans,poly-cis-Undecaprenyl diphosphate + 8 Diphosphate (R06447, EC 2.5.1.31). Catalysed by undecaprenyl diphosphate synthase: uppS (NCTC13459_02386).
  di-trans,poly-cis-Undecaprenyl diphosphate => di-trans,poly-cis-Undecaprenyl phosphate. di-trans,poly-cis-Undecaprenyl diphosphate + H2O <=> di-trans,poly-cis-Undecaprenyl phosphate + Orthophosphate (R05627, EC 3.6.1.27). Catalysed by undecaprenyl-diphosphatase: uppP (NCTC13459_00329); undecaprenyl-diphosphatase: NCTC13459_00096.

Other genes on the map
  pbpD (NCTC13459_01003): Penicillin-binding protein 4 precursor [K03814; EC 2.4.99.28]
  mrcA (NCTC13459_02094): Penicillin-binding protein 1A [K05366; EC 2.4.99.28, 3.4.16.4]
  penA_2 (NCTC13459_02112): Penicillin-binding protein 2 [K05515; EC 3.4.16.4]
  penA_1 (NCTC13459_01986): Penicillin-binding protein 2 [K03587; EC 3.4.16.4]
  dac (NCTC13459_00173): D-alanyl-D-alanine carboxypeptidase precursor [K07259; EC 3.4.16.4, 3.4.21.-]
  dacC (NCTC13459_00913): D-alanyl-D-alanine carboxypeptidase dacC precursor [K07259; EC 3.4.16.4, 3.4.21.-]
